Organism: Selaginella moellendorffii
Source: MapMan bin assignment (PLAZA 5.0)

Genes assigned to this bin (1):
- SMO141G0249

MapMan bin: Secondary metabolism > terpenoids > cycloartenol biosynthesis > squalene epoxidase
Identifier: 9.1.5.2
Parent bin: Secondary metabolism > terpenoids > cycloartenol biosynthesis
